Pyrimidine salvage in Sodaliphilus pleomorphus Oil-RF-744-WCA-WT-10

Genome GCF_009676955.1 (Bacteroidota); 6 of 11 orthologous groups present.

- Cdd, Cytidine deaminase (COG0295; EC 3.5.4.5): GF423_RS06970 (WP_154327667.1, 155 aa)
  (1) cytidine + H2O + H(+) = uridine + NH4(+). (2) 2'-deoxycytidine + H2O + H(+) = 2'-deoxyuridine + NH4(+)
- Upp, Uracil phosphoribosyltransferase (COG0035; EC 2.4.2.9): GF423_RS07675 (WP_154327793.1, 218 aa)
  UMP + diphosphate = 5-phospho-alpha-D-ribose 1-diphosphate + uracil
- Udk, Uridine kinase (COG0572; EC 2.7.1.48): GF423_RS03090 (WP_154327000.1, 208 aa), GF423_RS06535 (WP_154327592.1, 558 aa)
  (1) uridine + ATP = UMP + ADP + H(+). (2) cytidine + ATP = CMP + ADP + H(+)
- NrdA, Ribonucleotide reductase alpha subunit (COG0209; EC 1.17.4.1): GF423_RS13840 (WP_154328909.1, 850 aa)
  a 2'-deoxyribonucleoside 5'-diphosphate + [thioredoxin]-disulfide + H2O = a ribonucleoside 5'-diphosphate + [thioredoxin]-dithiol
- Tdk, Thymidine kinase (COG1435; EC 2.7.1.21): GF423_RS10830 (WP_154538189.1, 211 aa)
  thymidine + ATP = dTMP + ADP + H(+)
- Udp, Uridine phosphorylase (COG2820; EC 2.4.2.3): GF423_RS00715 (WP_154326538.1, 293 aa)
  uridine + phosphate = alpha-D-ribose 1-phosphate + uracil
Not found in this genome: SsnA (COG0402), PyrR (COG2065), DeoA (COG0213), NrdB (COG0208), URH1 (COG1957)
